L-lysine biosynthesis via AAA pathway in Choiromyces venosus 120613-1

Class: Amino-acid biosynthesis. Proteins placed by automatic annotation (unreviewed entries).

Sub-pathway: L-alpha-aminoadipate from 2-oxoglutarate
Step 1 of 5: homocitrate synthase (EC 2.3.3.14). Genes: L873DRAFT_1672257 (A0A3N4JWV6)
  acetyl-CoA + 2-oxoglutarate + H2O = (2R)-homocitrate + CoA + H(+) [RHEA:12929]
Step 3 of 5: homoaconitate hydratase (EC 4.2.1.36). Genes: L873DRAFT_1813972 (A0A3N4J947)
  (2R,3S)-homoisocitrate = cis-homoaconitate + H2O [RHEA:15485]

Sub-pathway: L-lysine from L-alpha-aminoadipate (fungal route)
Step 1 of 3: L-aminoadipate-semialdehyde dehydrogenase (EC 1.2.1.31); L-2-aminoadipate reductase (EC 1.2.1.95). Genes: L873DRAFT_1717119 (A0A3N4J0S5)
  (S)-2-amino-6-oxohexanoate + NADP(+) + H2O = L-2-aminoadipate + NADPH + 2 H(+) [RHEA:12304]
  (S)-2-amino-6-oxohexanoate + AMP + diphosphate + NADP(+) = L-2-aminoadipate + NADPH + ATP + H(+) [RHEA:46936]
  (S)-2-amino-6-oxohexanoate + NAD(+) + H2O = L-2-aminoadipate + NADH + 2 H(+) [RHEA:12308]
Step 3 of 3: saccharopine dehydrogenase (NAD(+), L-lysine-forming) (EC 1.5.1.7). Genes: L873DRAFT_1747068 (A0A3N4J8A0)
  L-saccharopine + NAD(+) + H2O = L-lysine + 2-oxoglutarate + NADH + H(+) [RHEA:12440]
